CDP-diacylglycerol biosynthesis in Eubacterium uniforme

Class: Phospholipid metabolism. Proteins placed by automatic annotation (unreviewed entries).

Sub-pathway: CDP-diacylglycerol from sn-glycerol 3-phosphate
Step 3 of 3: phosphatidate cytidylyltransferase (EC 2.7.7.41). Genes: SAMN02745111_00406 (A0A1T4V8D2)
  a 1,2-diacyl-sn-glycero-3-phosphate + CTP + H(+) = a CDP-1,2-diacyl-sn-glycerol + diphosphate [RHEA:16229]
